Nitrate reduction (assimilation) in Tenacibaculum jejuense

Class: Nitrogen metabolism. Proteins placed by automatic annotation (unreviewed entries).

Other members. Genes: nirB (TJEJU_2591, A0A238UCS6)
